Dimethylallyl diphosphate biosynthesis in Pontimonas salivibrio

Class: Isoprenoid biosynthesis. Proteins placed by automatic annotation (unreviewed entries).

Sub-pathway: dimethylallyl diphosphate from (2E)-4-hydroxy-3-methylbutenyl diphosphate
Step 1 of 1: 4-hydroxy-3-methylbut-2-enyl diphosphate reductase (EC 1.17.7.4). Genes: ispH (C3B54_11535, A0A2L2BPD3)
  dimethylallyl diphosphate + 2 oxidized [2Fe-2S]-[ferredoxin] + H2O = (2E)-4-hydroxy-3-methylbut-2-enyl diphosphate + 2 reduced [2Fe-2S]-[ferredoxin] + 2 H(+) [RHEA:24825]
  isopentenyl diphosphate + 2 oxidized [2Fe-2S]-[ferredoxin] + H2O = (2E)-4-hydroxy-3-methylbut-2-enyl diphosphate + 2 reduced [2Fe-2S]-[ferredoxin] + 2 H(+) [RHEA:24488]

Sub-pathway: dimethylallyl diphosphate from isopentenyl diphosphate
Step 1 of 1: isopentenyl-diphosphate Delta-isomerase (EC 5.3.3.2). Genes: idi (C3B54_11113, A0A2L2BN74)
  isopentenyl diphosphate = dimethylallyl diphosphate [RHEA:23284]
